Organism: Acinetobacter lanii. Proteins placed by automatic annotation (unreviewed entries).

Sub-pathway: GMP from XMP (L-Gln route)
Step 1 of 1: GMP synthase (glutamine-hydrolyzing) (EC 6.3.5.2). Genes: guaA (G8D99_14870, A0A6G8S7P9)
  XMP + L-glutamine + ATP + H2O = GMP + L-glutamate + AMP + diphosphate + 2 H(+) [RHEA:11680]

Pathway: GMP biosynthesis (purine metabolism) in Acinetobacter lanii.
